Solute transport > primary active transport > V-type ATPase complex > membrane V0 subcomplex > subunit a
Beta vulgaris subsp. vulgaris, MapMan bin assignment (MapMan store resource 534)

Identifier: 24.1.1.1.1
Parent bin: Solute transport > primary active transport > V-type ATPase complex > membrane V0 subcomplex

Genes assigned to this bin (3):
- bv9_216880_hkhd
- bv1_006320_egdw
- bv9_223320_ephz
